Purine salvage in Ketogulonicigenium vulgare Y25

Genome GCF_000164885.1 (Alphaproteobacteria); 4 of 5 orthologous groups present.

- XapA, Purine nucleoside phosphorylase (COG0005; EC 2.4.2.1): EIO_RS04200 (WP_013383656.1, 267 aa)
- Apt, Adenine/guanine phosphoribosyltransferases (COG0503; EC 2.4.2.7): EIO_RS03805 (WP_013383583.1, 176 aa), EIO_RS07805 (WP_013384372.1, 214 aa)
- HptA, Hypoxanthine-guanine phosphoribosyltransferase (COG0634; EC 2.4.2.8): EIO_RS08320 (WP_013384474.1, 187 aa)
- Hpt1, Hypoxanthine phosphoribosyltransferase (COG2236; EC  2.4.2.8;EC 2.4.2.22): EIO_RS05410 (WP_013383907.1, 172 aa)
Not found in this genome: DeoD (COG0813)
